Galactose metabolism - Serratia nevei
KEGG pathway snev00052
Organism: Serratia nevei (Prokaryotes > Bacteria > Enterobacteria > Serratia)
Projected from a reference pathway through KEGG orthologs, so not all of it need apply to this organism.
Class: Metabolism > Carbohydrate metabolism

Galactose degradation, Leloir pathway, galactose => alpha-D-glucose-1P (module M00632, complete in this genome)
(1) D-Galactose <=> alpha-D-Galactose (R10619, EC 5.1.3.3). Catalysed by aldose 1-epimerase: galM (OI978_00160).
(2) alpha-D-Galactose => alpha-D-Galactose 1-phosphate. ATP + alpha-D-Galactose <=> ADP + alpha-D-Galactose 1-phosphate (R01092, EC 2.7.1.6). Catalysed by galactokinase: galK (OI978_00155).
(3) alpha-D-Galactose 1-phosphate + UDP-glucose <=> UDP-alpha-D-galactose + D-Glucose 1-phosphate. UDP-glucose + alpha-D-Galactose 1-phosphate <=> D-Glucose 1-phosphate + UDP-alpha-D-galactose (R00955, EC 2.7.7.12). Catalysed by UDPglucose--hexose-1-phosphate uridylyltransferase: galT (OI978_00150).
(4) UDP-alpha-D-galactose <=> UDP-glucose. UDP-glucose <=> UDP-alpha-D-galactose (R00291, EC 5.1.3.2). Catalysed by UDP-glucose 4-epimerase: galE (OI978_25810).

Further reactions
UDP-alpha-D-galactose <=> UDP-alpha-D-galactofuranose (R00505, EC 5.4.99.9). Catalysed by UDP-galactopyranose mutase: glf (OI978_25880).
D-Tagatose 6-phosphate <=> D-Tagatose 1,6-bisphosphate. D-Tagatose 6-phosphate + ATP <=> D-Tagatose 1,6-bisphosphate + ADP (R03236, EC 2.7.1.11). Catalysed by 6-phosphofructokinase 1: pfkA (OI978_07050).
D-Tagatose 1,6-bisphosphate <=> Glycerone phosphate + D-Glyceraldehyde 3-phosphate (R01069, EC 4.1.2.40). Catalysed by tagatose 1,6-diphosphate aldolase GatY/KbaY: OI978_21205; D-tagatose-1,6-bisphosphate aldolase subunit GatZ/KbaZ: OI978_12145.
D-Tagatose 6-phosphate <=> D-Tagatose 1,6-bisphosphate. CTP + D-Tagatose 6-phosphate <=> CDP + D-Tagatose 1,6-bisphosphate (R03237, EC 2.7.1.11). Catalysed by 6-phosphofructokinase 1: pfkA.
D-Tagatose 6-phosphate <=> D-Tagatose 1,6-bisphosphate. UTP + D-Tagatose 6-phosphate <=> UDP + D-Tagatose 1,6-bisphosphate (R03238, EC 2.7.1.11). Catalysed by 6-phosphofructokinase 1: pfkA.
D-Tagatose 6-phosphate <=> D-Tagatose 1,6-bisphosphate. ITP + D-Tagatose 6-phosphate <=> IDP + D-Tagatose 1,6-bisphosphate (R03239, EC 2.7.1.11). Catalysed by 6-phosphofructokinase 1: pfkA.
Lactose => alpha-D-Glucose + D-Galactose. Lactose + H2O <=> alpha-D-Glucose + D-Galactose (R01678, EC 3.2.1.23). Catalysed by beta-galactosidase: OI978_16390; evolved beta-galactosidase subunit alpha: ebgA (OI978_23330); evolved beta-galactosidase subunit beta: OI978_23325.
alpha-D-Glucose <=> alpha-D-Glucose 6-phosphate. ATP + alpha-D-Glucose <=> ADP + alpha-D-Glucose 6-phosphate (R01786, EC 2.7.1.2). Catalysed by glucokinase: glk (OI978_14790).
Galactan => D-Galactose. Galactan + H2O <=> D-Galactose + Galactan (R01105, EC 3.2.1.23). Catalysed by beta-galactosidase: OI978_16390.
Sucrose => D-Glucose + D-Fructose. Sucrose + H2O <=> D-Fructose + D-Glucose (R00801, EC 3.2.1.20, 3.2.1.26). Catalysed by alpha-glucosidase: malZ (OI978_01700), OI978_13890; beta-fructofuranosidase: OI978_10025, OI978_22750.
Raffinose => Melibiose. Raffinose + H2O <=> Melibiose + D-Fructose (R02410, EC 3.2.1.26). Catalysed by beta-fructofuranosidase: OI978_10025, OI978_22750.
Stachyose => D-Gal alpha 1->6D-Gal alpha 1->6D-Glucose. Stachyose + H2O <=> D-Gal alpha 1->6D-Gal alpha 1->6D-Glucose + D-Fructose (R03635, EC 3.2.1.26). Catalysed by beta-fructofuranosidase: OI978_10025, OI978_22750.
D-Glucose 1-phosphate <=> UDP-glucose. UTP + D-Glucose 1-phosphate <=> Diphosphate + UDP-glucose (R00289, EC 2.7.7.9). Catalysed by UTP--glucose-1-phosphate uridylyltransferase: galU (OI978_18955), OI978_25920, galU (OI978_25925).
D-Glucose 1-phosphate <=> alpha-D-Glucose 6-phosphate (R00959, EC 5.4.2.2). Catalysed by phosphoglucomutase: pgm (OI978_00460).
N-Acetyl-D-galactosamine => N-Acetyl-D-galactosamine 6-phosphate. N-Acetyl-D-galactosamine + Protein N(pi)-phospho-L-histidine <=> N-Acetyl-D-galactosamine 6-phosphate + Protein histidine (R08366, EC 2.7.1.-). Catalysed by N-acetylgalactosamine PTS system EIIA component: agaF (OI978_12165); N-acetylgalactosamine PTS system EIIB component: agaV (OI978_12150); N-acetylgalactosamine PTS system EIIC component: agaW (OI978_12155); N-acetylgalactosamine PTS system EIID component: OI978_12160.
D-Galactosamine 6-phosphate => D-Tagatose 6-phosphate. D-Galactosamine 6-phosphate + H2O <=> D-Tagatose 6-phosphate + Ammonia (R08365, EC 3.5.99.-). Catalysed by D-galactosamine 6-phosphate deaminase/isomerase: OI978_21200.
D-Galactosamine => D-Galactosamine 6-phosphate. D-Galactosamine + Protein N(pi)-phospho-L-histidine <=> D-Galactosamine 6-phosphate + Protein histidine (R08367, EC 2.7.1.-). Catalysed by N-acetylgalactosamine PTS system EIIA component: agaF.

Modules complete in this genome
Galactose degradation, Leloir pathway, galactose => alpha-D-glucose-1P (M00632)
UDP-Gal biosynthesis, Gal => UDP-Gal (M00554)
UDP-Galf biosynthesis, UDP-Glc => UDP-Galf (M01004)
